EMBL GEMs Streptobacillus felis 131000547: Transport, Outer Membrane Porin
Organism: Streptobacillus felis 131000547
67 reactions and 3 genes.
The model file names no subsystems; reactions are grouped by the subsystem or pathway that their identifiers have in BiGG, VMH, KEGG or MetaCyc, so a group may be only a fragment of its pathway.

1. 23cAMP transport via diffusion (extracellular to periplasm)
   2',3'-Cyclic AMP [extracellular space] ⇌ 2',3'-Cyclic AMP [periplasm]

2. 23cCMP transport via diffusion (extracellular to periplasm)
   2',3'-Cyclic CMP [extracellular space] ⇌ 2',3'-Cyclic CMP [periplasm]

3. 23cGMP transport via diffusion (extracellular to periplasm)
   2',3'-Cyclic GMP [extracellular space] ⇌ 2',3'-Cyclic GMP [periplasm]

4. 23cUMP transport via diffusion (extracellular to periplasm)
   2',3'-Cyclic UMP [extracellular space] ⇌ 2',3'-Cyclic UMP [periplasm]

5. LalaDgluMdap (tripeptide) transport via diffusion (extracellular to periplasm)
   L-alanine-D-glutamate-meso-2,6-diaminoheptanedioate [extracellular space] ⇌ L-alanine-D-glutamate-meso-2,6-diaminoheptanedioate [periplasm]

6. N-Acetyl-D-glucosamine transport via diffusion (extracellular to periplasm)
   N-Acetyl-D-glucosamine [extracellular space] ⇌ N-Acetyl-D-glucosamine [periplasm]

7. Acetate transport via diffusion (extracellular to periplasm)
   Acetate [extracellular space] ⇌ Acetate [periplasm]
   Genes: WP_067322398.1

8. D-alanyl-D-alanine (DalaDala) transport via diffusion (extracellular to periplasm)
   D-Alanyl-D-alanine [extracellular space] ⇌ D-Alanyl-D-alanine [periplasm]

9. GlcNAc-anhMurNAc transport via diffusion (extracellular to periplasm)
   N-Acetyl-D-glucosamine(anhydrous)N-Acetylmuramic acid [extracellular space] ⇌ N-Acetyl-D-glucosamine(anhydrous)N-Acetylmuramic acid [periplasm]

10. L-aspartate transport via diffusion (extracellular to periplasm)
   L-Aspartate [extracellular space] ⇌ L-Aspartate [periplasm]

11. Butyrate transport via diffusion (extracellular to periplasm)
   Butyrate (n-C4:0) [extracellular space] ⇌ Butyrate (n-C4:0) [periplasm]
   Genes: WP_067322398.1

12. Calcium (Ca+2) transport via diffusion (extracellular to periplasm), EC 3.6.3.8
   Calcium [extracellular space] ⇌ Calcium [periplasm]
   Genes: WP_067322398.1

13. Cadmium (Cd+2) transport via diffusion (extracellular to periplasm)
   Cadmium [extracellular space] ⇌ Cadmium [periplasm]
   Genes: WP_067322398.1

14. Chitobiose transport via diffusion (extracellular to periplasm)
   N,N'-diacetylchitobiose [extracellular space] ⇌ N,N'-diacetylchitobiose [periplasm]

15. Chloride (Cl-1) transport via diffusion (extracellular to periplasm)
   Chloride [extracellular space] ⇌ Chloride [periplasm]
   Genes: WP_067322398.1

16. CO2 transport via diffusion (extracellular to periplasm)
   CO2 [extracellular space] ⇌ CO2 [periplasm]
   Genes: WP_067322398.1

17. Cobalt (Co+2) transport via diffusion (extracellular to periplasm)
   Co2+ [extracellular space] ⇌ Co2+ [periplasm]
   Genes: WP_067322398.1

18. Copper (Cu+2) transport via diffusion (extracellular to periplasm)
   Cu2+ [extracellular space] ⇌ Cu2+ [periplasm]
   Genes: WP_067322398.1

19. Cytidine transport via diffusion (extracellular to periplasm)
   Cytidine [extracellular space] ⇌ Cytidine [periplasm]

20. D-Alanine transport via diffusion (extracellular to periplasm)
   D-Alanine [extracellular space] ⇌ D-Alanine [periplasm]

21. 2-dehydro-3-deoxy-D-gluconate transport via diffusion (extracellular to periplasm)
   2-Dehydro-3-deoxy-D-gluconate [extracellular space] ⇌ 2-Dehydro-3-deoxy-D-gluconate [periplasm]

22. Ethanol transport via diffusion (extracellular to periplasm)
   Ethanol [extracellular space] ⇌ Ethanol [periplasm]
   Genes: WP_067322398.1

23. Iron (II) transport via diffusion (extracellular to periplasm)
   Fe2+ [extracellular space] ⇌ Fe2+ [periplasm]
   Genes: WP_067322398.1

24. Iron (III) transport via diffusion (extracellular to periplasm)
   Fe3+ [extracellular space] ⇌ Fe3+ [periplasm]
   Genes: WP_067322398.1

25. Formate transport via diffusion (extracellular to periplasm)
   Formate [extracellular space] ⇌ Formate [periplasm]
   Genes: WP_067322398.1

26. Fumarate transport via diffusion (extracellular to periplasm)
   Fumarate [extracellular space] ⇌ Fumarate [periplasm]

27. D-glucose 1-phosphate transport via diffusion
   D-Glucose 1-phosphate [extracellular space] ⇌ D-Glucose 1-phosphate [periplasm]

28. Glycero-3-phosphocholine transport via diffusion (extracellular to periplasm)
   Sn-Glycero-3-phosphocholine [extracellular space] ⇌ Sn-Glycero-3-phosphocholine [periplasm]

29. Glycero-3-phosphoethanolamine transport via diffusion (extracellular to periplasm)
   Sn-Glycero-3-phosphoethanolamine [extracellular space] ⇌ Sn-Glycero-3-phosphoethanolamine [periplasm]

30. Glycero-3-phospho-1-inositol transport via diffusion (extracellular to periplasm)
   Sn-Glycero-3-phospho-1-inositol [extracellular space] ⇌ Sn-Glycero-3-phospho-1-inositol [periplasm]

31. Glycerophosphserine transport via diffusion (extracellular to periplasm)
   Glycerophosphoserine [extracellular space] ⇌ Glycerophosphoserine [periplasm]

32. D-galactose 1-phosphate transport via diffusion (extracellular to periplasm)
   Alpha-D-Galactose 1-phosphate [extracellular space] ⇌ Alpha-D-Galactose 1-phosphate [periplasm]

33. D-glucuronat transport via diffusion (extracellular to periplasm)
   D-Glucuronate [extracellular space] ⇌ D-Glucuronate [periplasm]
   Genes: WP_067322398.1

34. L-glutamate transport via diffusion (extracellular to periplasm)
   L-Glutamate [extracellular space] ⇌ L-Glutamate [periplasm]

35. Glycerol transport via diffusion (extracellular to periplasm)
   Glycerol [extracellular space] ⇌ Glycerol [periplasm]
   Genes: WP_067322398.1

36. Guanosine transport via diffusion (extracellular to periplasm)
   Guanosine [extracellular space] ⇌ Guanosine [periplasm]

37. H2O transport via diffusion (extracellular to periplasm)
   H2O [extracellular space] ⇌ H2O [periplasm]
   Genes: WP_067322398.1 or WP_067322674.1 or WP_082762534.1 (can also be spontaneous)

38. Hydrogen transport via diffusion (extracellular to periplasm)
   H2 [extracellular space] ⇌ H2 [periplasm]
   Genes: WP_067322398.1

39. Proton transport via diffusion (extracellular to periplasm)
   H+ [extracellular space] ⇌ H+ [periplasm]
   Genes: WP_067322398.1

40. Hexanoate transport via diffusion (extracellular to periplasm)
   Hexanoate (n-C6:0) [extracellular space] ⇌ Hexanoate (n-C6:0) [periplasm]

41. Hypoxanthine transport via diffusion (extracellular to periplasm)
   Hypoxanthine [extracellular space] ⇌ Hypoxanthine [periplasm]
   Genes: WP_067322398.1

42. L-isoleucine transport via diffusion (extracellular to periplasm)
   L-Isoleucine [extracellular space] ⇌ L-Isoleucine [periplasm]
   Genes: WP_067322398.1

43. Potassium transport via diffusion (extracellular to periplasm)
   Potassium [extracellular space] ⇌ Potassium [periplasm]
   Genes: WP_067322398.1

44. L-leucine transport via diffusion (extracellular to periplasm)
   L-Leucine [extracellular space] ⇌ L-Leucine [periplasm]
   Genes: WP_067322398.1

45. L-lysine transport via diffusion (extracellular to periplasm)
   L-Lysine [extracellular space] ⇌ L-Lysine [periplasm]
   Genes: WP_067322398.1

46. Malate transport via diffusion (extracellular to periplasm)
   L-Malate [extracellular space] ⇌ L-Malate [periplasm]

47. Methanol transport via diffusion (extracellular to periplasm)
   Methanol [extracellular space] ⇌ Methanol [periplasm]
   Genes: WP_067322398.1

48. Magnesium (Mg+2) transport via diffusion (extracellular to periplasm)
   Magnesium [extracellular space] ⇌ Magnesium [periplasm]
   Genes: WP_067322398.1

49. Sodium transport via diffusion (extracellular to periplasm)
   Sodium [extracellular space] ⇌ Sodium [periplasm]
   Genes: WP_067322398.1

50. Ammonia transport via diffusion (extracellular to periplasm)
   Ammonium [extracellular space] ⇌ Ammonium [periplasm]
   Genes: WP_067322398.1 (can also be spontaneous)

51. Nickel transport via diffusion (extracellular to periplasm)
   Nickel [extracellular space] ⇌ Nickel [periplasm]
   Genes: WP_067322398.1

52. Nitrite transport via diffusion (extracellular to periplasm)
   Nitrite [extracellular space] ⇌ Nitrite [periplasm]
   Genes: WP_067322398.1

53. Nitrate transport via diffusion (extracellular to periplasm)
   Nitrate [extracellular space] ⇌ Nitrate [periplasm]
   Genes: WP_067322398.1

54. Octanoate transport via diffusion (extracellular to periplasm)
   Octanoate (n-C8:0) [extracellular space] ⇌ Octanoate (n-C8:0) [periplasm]

55. Ornithine transport via diffusion (extracellular to periplasm)
   Ornithine [extracellular space] ⇌ Ornithine [periplasm]

56. Phosphate transport via diffusion (extracellular to periplasm)
   Phosphate [extracellular space] ⇌ Phosphate [periplasm]
   Genes: WP_067322398.1

57. Pantothenate transport via diffusion (extracellular to periplasm)
   (R)-Pantothenate [extracellular space] ⇌ (R)-Pantothenate [periplasm]

58. Propanal transport via diffusion (extracellular to periplasm)
   Propanal [extracellular space] ⇌ Propanal [periplasm]

59. Propionate transport via diffusion
   Propionate (n-C3:0) [extracellular space] ⇌ Propionate (n-C3:0) [periplasm]
   Genes: WP_067322398.1

60. L-Prolinylglycine transport via diffusion (extracellular to periplasm)
   L-Prolinylglycine [extracellular space] ⇌ L-Prolinylglycine [periplasm]

61. Pyruvate transport via diffusion (extracellular to periplasm)
   Pyruvate [extracellular space] ⇌ Pyruvate [periplasm]
   Genes: WP_067322398.1

62. Sulfate transport via diffusion (extracellular to periplasm)
   Sulfate [extracellular space] ⇌ Sulfate [periplasm]
   Genes: WP_067322398.1

63. Succinate transport via diffusion (extracellular to periplasm)
   Succinate [extracellular space] ⇌ Succinate [periplasm]

64. UMP transport via diffusion (extracellular to periplasm)
   UMP [extracellular space] ⇌ UMP [periplasm]

65. Uracil transport via diffusion (extracellular to periplasm)
   Uracil [extracellular space] ⇌ Uracil [periplasm]

66. L-valine transport via diffusion (extracellular to periplasm)
   L-Valine [extracellular space] ⇌ L-Valine [periplasm]
   Genes: WP_067322398.1

67. Zinc (Zn+2) transport via diffusion (extracellular to periplasm)
   Zinc [extracellular space] ⇌ Zinc [periplasm]
   Genes: WP_067322398.1